16S rRNA modification in Candidatus Peribacter riflensis

Genome GCA_001430755.1 (Other_Bacteria); 7 of 16 orthologous groups present.

- RsmA, 16S rRNA A1518 and A1519 N6-dimethyltransferase RsmA/KsgA/DIM1 (COG0030; EC 2.1.1.182): PeribacterA2_0771 (ALM10136.1, 271 aa)
  adenosine(1518)/adenosine(1519) in 16S rRNA + 4 S-adenosyl-L-methionine = N(6)-dimethyladenosine(1518)/N(6)-dimethyladenosine(1519) in 16S rRNA + 4 S-adenosyl-L-homocysteine + 4 H(+)
- RsmB, 16S rRNA C967 or C1407 C5-methylase, RsmB/RsmF family (COG0144; EC 2.1.1.176): PeribacterA2_0325 (ALM09716.1, 519 aa)
  cytidine(967) in 16S rRNA + S-adenosyl-L-methionine = 5-methylcytidine(967) in 16S rRNA + S-adenosyl-L-homocysteine + H(+)
- RsmG, 16S rRNA G527 N7-methylase RsmG (COG0357; EC 2.1.1.170): PeribacterA2_0204 (ALM09598.1, 246 aa)
  guanosine(527) in 16S rRNA + S-adenosyl-L-methionine = N(7)-methylguanosine(527) in 16S rRNA + S-adenosyl-L-homocysteine
- RmsH, 16S rRNA C1402 N4-methylase RsmH (COG0275; EC 2.1.1.199): PeribacterA2_0519 (ALM09900.1, 298 aa)
  cytidine(1402) in 16S rRNA + S-adenosyl-L-methionine = N(4)-methylcytidine(1402) in 16S rRNA + S-adenosyl-L-homocysteine + H(+)
- RsmI, 16S rRNA C1402 (ribose-2'-O) methylase RsmI (COG0313; EC 2.1.1.198): PeribacterA2_0717 (ALM10084.1, 238 aa)
  cytidine(1402) in 16S rRNA + S-adenosyl-L-methionine = 2'-O-methylcytidine(1402) in 16S rRNA + S-adenosyl-L-homocysteine + H(+)
- RsuA, 16S rRNA U516 or 23S rRNA U2605 pseudouridylate synthase RsuA (COG1187; EC 5.4.99.19): PeribacterA2_1138 (ALM10490.1, 274 aa)
  uridine(516) in 16S rRNA = pseudouridine(516) in 16S rRNA
- RlmE, 16S rRNA U1369 methylase RlmE/FtsJ (COG0293): PeribacterA2_0202 (ALM09596.1, 197 aa)
Not found in this genome: RsmC (COG2813), RsmD (COG0742), RsmE (COG1385), RimM (COG0806), IMP4 (COG2136), Nop10 (COG2260), YbeY (COG0319), Tsr3 (COG2042), GAR1 (COG3277)
